Organism: Candidatus Arcanibacter lacustris. Proteins placed by automatic annotation (unreviewed entries).

Sub-pathway: L-homoserine from L-aspartate
Step 3 of 3: homoserine dehydrogenase (EC 1.1.1.3). Genes: thrA (SZ25_00143, A0A0F5MPM7)
  L-homoserine + NAD(+) = L-aspartate 4-semialdehyde + NADH + H(+) [RHEA:15757]
  L-homoserine + NADP(+) = L-aspartate 4-semialdehyde + NADPH + H(+) [RHEA:15761]

Pathway: L-methionine biosynthesis via de novo pathway (amino-acid biosynthesis) in Candidatus Arcanibacter lacustris.
